# External stimuli response > light > red/far red light > substrate adaptor of phytochrome signalling SCF ubiquitin ligase (AFR)

Organism: Cucumis sativus L.
Source: MapMan bin assignment (PLAZA 5.0)

Genes assigned to this bin (1):
- CsaV3_1G032360

Identifier: 26.1.1.5
Parent bin: External stimuli response > light > red/far red light
